# Nitrogen metabolism - Micrococcus terreus
KEGG pathway mteu00910
Organism: Micrococcus terreus (Prokaryotes > Bacteria > Actinomycetota > Micrococcus)
Genes are placed on KEGG's reference pathway by orthology. The organism may not use every step.
Class: Metabolism > Energy metabolism

The biological process of the nitrogen cycle is a complex interplay among different microorganisms catalyzing different reactions, where nitrogen is found in various oxidation states ranging from +5 in nitrate to -3 in ammonia. The core nitrogen cycle involves four reduction pathways and two oxidation pathways. Nitrogen fixation is the process of reducing atmospheric molecular nitrogen to ammonia, a biologically useful reduced form incorporated into amino acids and other vital compounds. The ability of fixing atmospheric nitrogen by the nitrogenase enzyme complex is present in restricted prokaryotes (diazotrophs). The other reduction pathways are assimilatory nitrate reduction and dissimilatory nitrate reduction both for conversion to ammonia, and denitrification. Denitrification is a respiration in which nitrate or nitrite is reduced as a terminal electron acceptor under low oxygen or anoxic conditions, producing gaseous nitrogen compounds (N2, NO and N2O) to the atmosphere. The two oxidation pathways are nitrification and anaerobic ammonium oxidation (anammox). Nitrification is the oxidation of ammonia (NH3) with oxygen into nitrite followed by the oxidation of nitrite into nitrate. The first step is performed by ammonia-oxidizing microorganisms (e.g., Nitrosomonas and Nitrosococcus) and the second step by nitrite-oxidizing microorganisms (e.g., Nitrobacter). Anammox is a biochemical process of oxidizing ammonium (NH4+) into dinitrogen gas (N2) using nitrite as an electron acceptor. It occurs in the anammoxosome, a membrane bound compartment inside the cytoplasm, of anammox bacteria (e.g., Planctomycetes).

Reactions:
Nitrite => Ammonia. Ammonia + 3 NAD+ + 2 H2O <=> Nitrite + 3 NADH + 3 H+ (R00787, EC 1.7.1.15). Catalysed by nitrite reductase (NADH) large subunit: nirB (R3I42_07710); nitrite reductase (NADH) small subunit: nirD (R3I42_07705).
Ammonia => L-Glutamine. ATP + L-Glutamate + Ammonia <=> ADP + Orthophosphate + L-Glutamine (R00253, EC 6.3.1.2). Catalysed by glutamine synthetase: glnA (R3I42_04995), glnA (R3I42_05015).
L-Glutamate <=> Ammonia. L-Glutamate + NAD+ + H2O <=> 2-Oxoglutarate + Ammonia + NADH + H+ (R00243, EC 1.4.1.2). Catalysed by glutamate dehydrogenase: R3I42_05745.
L-Glutamate <=> Ammonia. L-Glutamate + NADP+ + H2O <=> 2-Oxoglutarate + Ammonia + NADPH + H+ (R00248, EC 1.4.1.13, 1.4.1.4). Catalysed by glutamate dehydrogenase (NADP+): gdhA (R3I42_14080); glutamate synthase (NADPH) large chain: gltB (R3I42_03255); glutamate synthase (NADPH) small chain: R3I42_03260.
L-Glutamine => L-Glutamate. 2 L-Glutamate + NADP+ <=> L-Glutamine + 2-Oxoglutarate + NADPH + H+ (R00114, EC 1.4.1.13). Catalysed by glutamate synthase (NADPH) large chain: gltB; glutamate synthase (NADPH) small chain: R3I42_03260.
CO2 => HCO3-. HCO3- + H+ <=> CO2 + H2O (R10092, EC 4.2.1.1). Catalysed by carbonic anhydrase: R3I42_00360.
HCO3- + Cyanate => Carbamate. Cyanate + H+ + HCO3- <=> CO2 + Carbamate (R03546, EC 4.2.1.104). Catalysed by cyanate lyase: cynS (R3I42_07730).
2-Nitropropane => Nitrite. Ethylnitronate + Oxygen + Reduced FMN <=> Acetaldehyde + Nitrite + FMN + H2O (R00025, EC 1.13.12.16). Catalysed by nitronate monooxygenase: R3I42_10415.
